One subsystem of Path2Models BMID000000140997, a genome-scale metabolic model of Accumulibacter phosphatis (strain UW-1): 5 reactions and 7 genes.
The model assigns no subsystems; reactions are grouped by the KEGG pathway of their KEGG reaction, so a group may be only a fragment of its pathway. Arrows are two-way because the pipeline did not curate directions.

1. D-glyceraldehyde-3-phosphate aldose-ketose-isomerase, EC 5.3.1.1
   glycerone phosphate <=> D-glyceraldehyde 3-phosphate  (intracellular)
   Genes: CAP2UW1_0486 or MetaCyc_GHXL_489_MONOMER
   KEGG R01015

2. 1D-myo-Inositol 4-phosphate phosphohydrolase, EC 3.1.3.25
   H2O + 1D-myo-inositol 4-phosphate(2-) <=> myo-inositol + phosphate  (intracellular)
   Genes: CAP2UW1_2016 or CAP2UW1_4023 or MetaCyc_GHXL_3100_MONOMER
   KEGG R01186

3. 1D-myo-Inositol 3-phosphate phosphohydrolase, EC 3.1.3.25
   H2O + 1D-myo-inositol 3-phosphate(2-) <=> myo-inositol + phosphate  (intracellular)
   Genes: CAP2UW1_2016 or CAP2UW1_4023 or MetaCyc_GHXL_3100_MONOMER
   KEGG R01187

4. 1D-myo-Inositol 1-phosphate phosphohydrolase, EC 3.1.3.25
   H2O + 1D-myo-inositol 1-phosphate(2-) <=> myo-inositol + phosphate  (intracellular)
   Genes: CAP2UW1_2016 or CAP2UW1_4023 or MetaCyc_GHXL_2027_MONOMER or MetaCyc_GHXL_4065_MONOMER
   KEGG R01185

5. 1D-myo-inositol-3-phosphate lyase (isomerizing), EC 5.5.1.4
   beta-D-glucose 6-phosphate(2-) <=> 1D-myo-inositol 3-phosphate(2-)  (intracellular)
   KEGG R07324

Subsystem: Inositol phosphate metabolism